# Carbohydrate metabolism > fermentation > lactic acid fermentation

Organism: Eragrostis curvula
Source: MapMan bin assignment (PLAZA 5.0)

Carbohydrate metabolism > fermentation > lactic acid fermentation > L-lactate dehydrogenase (2):
EJB05_25540, EJB05_25543

Identifier: 3.11.2
Parent bin: Carbohydrate metabolism > fermentation
Child terms with annotated genes: Carbohydrate metabolism > fermentation > lactic acid fermentation > L-lactate dehydrogenase (2)
